Chlorocyclohexane and chlorobenzene degradation - Candidatus Pelagibacter sp. IMCC9063
KEGG pathway pel00361
Organism: Candidatus Pelagibacter sp. IMCC9063 (Prokaryotes > Bacteria > Alphaproteobacteria > Pelagibacter)
Projected from a reference pathway through KEGG orthologs, so not all of it need apply to this organism.
Class: Metabolism > Xenobiotics biodegradation and metabolism

## Reactions
  2,5-Dichloro-carboxymethylenebut-2-en-4-olide => 2,5-Dichloro-4-oxohex-2-enedioate. 2,5-Dichloro-carboxymethylenebut-2-en-4-olide + H2O <=> 2,5-Dichloro-4-oxohex-2-enedioate (R06835, EC 3.1.1.45). Catalysed by carboxymethylenebutenolidase: SAR11G3_01282.
  Chloroacetic acid => Glycolate. Chloroacetic acid + H2O <=> Glycolate + Hydrochloric acid (R05287, EC 3.8.1.2, 3.8.1.3). Catalysed by 2-haloacid dehalogenase: SAR11G3_00833, SAR11G3_00666; haloacetate dehalogenase: SAR11G3_00387.
  cis-2-Chloro-4-carboxymethylenebut-2-en-1,4-olide => 2-Chloromaleylacetate. cis-2-Chloro-4-carboxymethylenebut-2-en-1,4-olide + H2O <=> 2-Chloromaleylacetate (R05511, EC 3.1.1.45). Catalysed by carboxymethylenebutenolidase: SAR11G3_01282.
  trans-4-Carboxymethylenebut-2-en-4-olide => 2-Maleylacetate. trans-4-Carboxymethylenebut-2-en-4-olide + H2O <=> 2-Maleylacetate (R06838, EC 3.1.1.45). Catalysed by carboxymethylenebutenolidase: SAR11G3_01282.
  cis-4-Carboxymethylenebut-2-en-4-olide => 2-Maleylacetate. cis-4-Carboxymethylenebut-2-en-4-olide + H2O <=> 2-Maleylacetate (R03893, EC 3.1.1.45). Catalysed by carboxymethylenebutenolidase: SAR11G3_01282.
  Protoanemonin => cis-Acetylacrylate. Protoanemonin + H2O <=> cis-Acetylacrylate (R05510, EC 3.1.1.45). Catalysed by carboxymethylenebutenolidase: SAR11G3_01282.
  2,3,5-Trichlorodienelactone => 2,3,5-Trichloromaleylacetate. 2,3,5-Trichlorodienelactone + H2O <=> 2,3,5-Trichloromaleylacetate (R09136, EC 3.1.1.45). Catalysed by carboxymethylenebutenolidase: SAR11G3_01282.
